Molybdopterin biosynthesis in Lacimicrobium alkaliphilum YelD216

Genome GCF_001466725.1 (Gammaproteobacteria); 11 of 12 orthologous groups present.

- ModA, ABC-type molybdate transport system, periplasmic component (COG0725): AT746_RS06775 (WP_197414340.1, 235 aa)
- ModB, ABC-type molybdate transport system, permease component (COG4149): AT746_RS06770 (WP_062478177.1, 226 aa)
- ModC, ABC-type molybdate transport system, ATPase component (COG4148): AT746_RS06765 (WP_062478174.1, 356 aa)
- MoaA, GTP 3',8-cyclase MoaA (COG2896; EC 4.1.99.22): AT746_RS06805 (WP_062478195.1, 322 aa)
- MoaC, Molybdenum cofactor biosynthesis enzyme MoaC (COG0315; EC 4.6.1.17): AT746_RS06790 (WP_062478186.1, 161 aa)
- MoaE, Molybdopterin synthase catalytic subunit MoaE (COG0314; EC 2.8.1.12): AT746_RS06780 (WP_062478180.1, 157 aa)
- MoaD, Molybdopterin synthase sulfur carrier subunit MoaD (COG1977; EC 2.8.1.12): AT746_RS06785 (WP_062478183.1, 80 aa)
- MobA, Molybdopterin-guanine dinucleotide biosynthesis protein A (COG0746; EC 2.7.7.77): AT746_RS06800 (WP_062478192.1, 193 aa), AT746_RS07055 (WP_062478334.1, 168 aa)
- ThiF, Molybdopterin biosynthesis adenylyltransferase (COG0476; EC 2.7.7.80): AT746_RS07050 (WP_062478331.1, 255 aa), AT746_RS14835 (WP_062481679.1, 251 aa)
- MoeA, Molybdopterin Mo-transferase (COG0303; EC 2.10.1.1): AT746_RS06810 (WP_062478198.1, 414 aa)
- MoaB, Molybdopterin adenylyltransferase MoaB/MogA (COG0521; EC 2.7.7.75): AT746_RS06795 (WP_062478189.1, 175 aa), AT746_RS06870 (WP_062478235.1, 176 aa)
Not found in this genome: MobB (COG1763)
